A KEGG organism pathway
Organism: Azospirillum doebereinerae (Prokaryotes > Bacteria > Alphaproteobacteria > Azospirillum)
The steps and any description are KEGG's general ones. This genome's genes are matched to them by orthology.

Reactions:
L-Methionine => S-Adenosyl-L-methionine. Orthophosphate + Diphosphate + S-Adenosyl-L-methionine <=> ATP + L-Methionine + H2O (R00177, EC 2.5.1.6). Catalysed by S-adenosylmethionine synthetase: metK (ACIU1J_11210).
cis-beta-D-Glucosyl-2-hydroxycinnamate => cis-2-Hydroxycinnamate. cis-beta-D-Glucosyl-2-hydroxycinnamate + H2O <=> cis-2-Hydroxycinnamate + D-Glucose (R04998, EC 3.2.1.21). Catalysed by beta-glucosidase: ACIU1J_18850, ACIU1J_22605, ACIU1J_29455, ACIU1J_31030.
3-Dehydroshikimate => 3,5-Dehydroshikimate. 3-Dehydroshikimate + NADP+ <=> 3,5-Dehydroshikimate + NADPH + H+ (R12885, EC 1.1.1.25). Catalysed by shikimate dehydrogenase: ACIU1J_11535, ACIU1J_12115.

This pathway is Biosynthesis of various plant secondary metabolites - Azospirillum doebereinerae.
KEGG pathway adj00999
Class: Metabolism > Biosynthesis of other secondary metabolites
